A KEGG organism pathway
Organism: Drechmeria coniospora (Eukaryotes > Fungi > Ascomycetes > Sordariomycetes)
Derived from the reference map by orthology, which does not show that the pathway is active here.

Reaction sequence 1 (genes listed for only part of it):
Step 1: Glycine + NAD+ => ADP-5-ethyl-4-methylthiazole-2-carboxylate. NAD+ + Glycine + [Protein]-L-cysteine <=> ADP-5-ethyl-4-methylthiazole-2-carboxylate + Nicotinamide + [Protein]-dehydroalanine + 3 H2O (R10685, EC 2.4.2.60). Catalysed by cysteine-dependent adenosine diphosphate thiazole synthase: DCS_02142 (63714785).
Step 2: ADP-5-ethyl-4-methylthiazole-2-carboxylate => 2-(2-Carboxy-4-methylthiazol-5-yl)ethyl phosphate. Reaction R10711. No gene is listed for this step.
Step 3: New starting compound: Pyridoxal phosphate => 4-Amino-2-methyl-5-(phosphooxymethyl)pyrimidine. Pyridoxal phosphate + L-Histidine <=> 4-Amino-2-methyl-5-(phosphooxymethyl)pyrimidine (R10686). Catalysed by pyrimidine precursor biosynthesis enzyme: DCS_03562 (63716205).
Step 4: 4-Amino-2-methyl-5-(phosphooxymethyl)pyrimidine => 4-Amino-5-hydroxymethyl-2-methylpyrimidine diphosphate. ATP + 4-Amino-2-methyl-5-(phosphooxymethyl)pyrimidine <=> ADP + 4-Amino-5-hydroxymethyl-2-methylpyrimidine diphosphate (R04509, EC 2.7.4.7). Catalysed by hydroxymethylpyrimidine/phosphomethylpyrimidine kinase / thiaminase: DCS_03660 (63716303).
Step 5: 4-Amino-5-hydroxymethyl-2-methylpyrimidine diphosphate + 2-(2-Carboxy-4-methylthiazol-5-yl)ethyl phosphate => Thiamin monophosphate. 4-Amino-5-hydroxymethyl-2-methylpyrimidine diphosphate + 2-(2-Carboxy-4-methylthiazol-5-yl)ethyl phosphate <=> Thiamin monophosphate + Diphosphate + CO2 (R10712, EC 2.5.1.3). Catalysed by thiamine-phosphate diphosphorylase / hydroxyethylthiazole kinase: DCS_01219 (63713862).
Step 6: Thiamin monophosphate => Thiamine. Thiamin monophosphate + H2O <=> Thiamine + Orthophosphate (R02135, EC 3.1.3.1, 3.1.3.100, 3.1.3.2). Catalysed by alkaline phosphatase: DCS_03737 (63716380); acid phosphatase: DCS_07809 (63720452); low molecular weight phosphotyrosine protein phosphatase: DCS_01659 (63714302); thiamine phosphate phosphatase / amino-HMP aminohydrolase: DCS_07478 (63720121).
Step 7: Thiamine => Thiamin diphosphate. ATP + Thiamine <=> AMP + Thiamin diphosphate (R00619, EC 2.7.6.2). Catalysed by thiamine pyrophosphokinase: DCS_06203 (63718846).

Further reactions:
* 5-(2-Hydroxyethyl)-4-methylthiazole => 4-Methyl-5-(2-phosphooxyethyl)thiazole. ATP + 5-(2-Hydroxyethyl)-4-methylthiazole <=> ADP + 4-Methyl-5-(2-phosphooxyethyl)thiazole (R04448, EC 2.7.1.50). Catalysed by thiamine-phosphate diphosphorylase / hydroxyethylthiazole kinase: DCS_01219.
* 4-Amino-5-hydroxymethyl-2-methylpyrimidine => 4-Amino-2-methyl-5-(phosphooxymethyl)pyrimidine. ATP + 4-Amino-5-hydroxymethyl-2-methylpyrimidine <=> ADP + 4-Amino-2-methyl-5-(phosphooxymethyl)pyrimidine (R03471, EC 2.7.1.49). Catalysed by hydroxymethylpyrimidine/phosphomethylpyrimidine kinase / thiaminase: DCS_03660.
* 4-Amino-5-hydroxymethyl-2-methylpyrimidine diphosphate + 4-Methyl-5-(2-phosphooxyethyl)thiazole => Thiamin monophosphate. 4-Amino-5-hydroxymethyl-2-methylpyrimidine diphosphate + 4-Methyl-5-(2-phosphooxyethyl)thiazole <=> Diphosphate + Thiamin monophosphate (R03223, EC 2.5.1.3). Catalysed by thiamine-phosphate diphosphorylase / hydroxyethylthiazole kinase: DCS_01219.
* Thiamin diphosphate => Thiamin triphosphate. Thiamin diphosphate + ADP <=> Thiamin triphosphate + AMP (R11319, EC 2.7.4.3). Catalysed by adenylate kinase: DCS_06503 (63719146).
* Thiamine => 4-Amino-5-hydroxymethyl-2-methylpyrimidine + 5-(2-Hydroxyethyl)-4-methylthiazole. Thiamine + H2O <=> 4-Amino-5-hydroxymethyl-2-methylpyrimidine + 5-(2-Hydroxyethyl)-4-methylthiazole + H+ (R02133, EC 3.5.99.2). Catalysed by hydroxymethylpyrimidine/phosphomethylpyrimidine kinase / thiaminase: DCS_03660.
* 4-Amino-5-aminomethyl-2-methylpyrimidine => 4-Amino-5-hydroxymethyl-2-methylpyrimidine. 4-Amino-5-aminomethyl-2-methylpyrimidine + H2O <=> 4-Amino-5-hydroxymethyl-2-methylpyrimidine + Ammonia (R09993, EC 3.5.99.2, 3.5.99.-). Catalysed by hydroxymethylpyrimidine/phosphomethylpyrimidine kinase / thiaminase: DCS_03660; thiamine phosphate phosphatase / amino-HMP aminohydrolase: DCS_07478.
* [Enzyme]-cysteine + L-Cysteine => [Enzyme]-S-sulfanylcysteine. [Enzyme]-cysteine + L-Cysteine <=> [Enzyme]-S-sulfanylcysteine + L-Alanine (R07460, EC 2.8.1.7). Catalysed by cysteine desulfurase: DCS_02105 (63714748).

The pathway described above: Thiamine metabolism - Drechmeria coniospora
KEGG pathway dcon00730
Class: Metabolism > Metabolism of cofactors and vitamins

Modules complete in this genome:
* Thiamine biosynthesis, pyridoxal-5P => TMP/thiamine/TPP (M00898)
